Pathway: Reelin signaling pathway
Species: Canis lupus familiaris
Database: Rat Genome Database Pathway Ontology annotations
Description: The reelin signaling pathway regulates neuronal positioning and may also play a role in synaptic plasticity. The reelin gene appears to be downregulated in schizophrenic brains but the link between the reelin pathway and the disease remains to be established.
Identifier: PW:0000388
Parent terms: is a signaling pathway pertinent to the brain and nervous system; is a glycoprotein signaling pathway
Child terms with annotated genes: altered Reelin signaling pathway (11)
Evidence codes: ISO sequence orthology

Genes annotated directly (15):
- DAB1 (DAB adaptor protein 1): ISO from PID; ISO PMID:12670697; ISO PMID:12764038; 1 more
- FYN (FYN proto-oncogene, Src family tyrosine kinase): ISO from PID; ISO PMID:12778121
- GRIA1 (glutamate ionotropic receptor AMPA type subunit 1): ISO PMID:18237558
- GRIN2A (glutamate ionotropic receptor NMDA type subunit 2A): ISO from PID; ISO PMID:18237558
- GRIN2B (glutamate ionotropic receptor NMDA type subunit 2B): ISO from PID; ISO PMID:18237558
- ITGA3 (integrin subunit alpha 3): ISO from PID; ISO PMID:15583703
- ITGB1 (integrin subunit beta 1): ISO from PID; ISO PMID:15583703
- LRP8 (LDL receptor related protein 8): ISO from PID; ISO PMID:19846452
- PAFAH1B1 (platelet activating factor acetylhydrolase 1b regulatory subunit 1): ISO from PID; ISO PMID:17330141
- PAFAH1B2 (platelet activating factor acetylhydrolase 1b catalytic subunit 2): ISO PMID:17330141
- PAFAH1B3 (platelet activating factor acetylhydrolase 1b catalytic subunit 3): ISO PMID:17330141
- PIK3R1 (phosphoinositide-3-kinase regulatory subunit 1): ISO from PID; ISO PMID:17167084
- RELN (reelin): ISO from PID; ISO PMID:12670697
- SRC (SRC proto-oncogene, non-receptor tyrosine kinase): ISO PMID:18237558
- VLDLR (very low density lipoprotein receptor): ISO from PID; ISO PMID:12670697; ISO PMID:12764038

Genes annotated directly: ISO from PID (17):
AKT1 MAP3K11 NCK2 CRKL LRPAP1 CBL ARHGEF2 CDK5R1 RAP1A MAPK8 GSK3B CDK5 MAPT MAP1B PIK3CA MAP2K7 RAPGEF1
